MapMan bin: Vesicle trafficking > Golgi-ER retrograde trafficking > Coat protein I (COPI) coatomer machinery > coat protein complex > cargo adaptor F-subcomplex > subunit delta
Species: Magnolia biondii
Database: MapMan bin assignment (PLAZA 5.0)
Identifier: 22.2.1.1.4.3
Parent bin: Vesicle trafficking > Golgi-ER retrograde trafficking > Coat protein I (COPI) coatomer machinery > coat protein complex > cargo adaptor F-subcomplex

Genes assigned to this bin (5):
- MBI19_g28319_MAGBIO
- MBI15_g36822_MAGBIO
- MBI15_g43444_MAGBIO
- MBI14_g22163_MAGBIO
- MBI19_g42889_MAGBIO
